Pentose and glucuronate interconversions in unclassified Prevotella (metagenomic species pangenome msp_0894)
Subsystem of Gut microbiome atlas model msp_0894, a genome-scale metabolic model of unclassified Prevotella (metagenomic species pangenome msp_0894). It holds 22 reactions.
The model file names no subsystems; reactions are grouped by the subsystem or pathway that their identifiers have in BiGG, VMH, KEGG or MetaCyc, so a group may be only a fragment of its pathway.

- UTP + Glucose-1-phosphate <-> PPi + UDP-glucose in the cytosol. UTP:alpha-D-glucose-1-phosphate uridylyltransferase (EC 2.7.7.9), no gene assigned.
- H2O + 2 NAD + UDP-glucose -> 2 NADH + 3 H+ + UDPglucuronate in the cytosol. UDPglucose:NAD+ oxidoreductase (EC 1.1.1.22), no gene assigned.
- NADP + Xylose <-> NADPH + H+ + D-Xylonolactone in the cytosol. D-xylose:NADP+ 1-oxidoreductase (EC 1.1.1.179), no gene assigned.
- ATP + D-Ribulose -> ADP + D-Ribulose5-phosphate in the cytosol. ATP:D-ribulose 5-phosphotransferase (EC 2.7.1.16, 2.7.1.47), no gene assigned.
- D-Altronate -> H2O + 2-keto-3-deoxygluconate in the cytosol. D-Altronate hydro-lyase (EC 4.2.1.7), no gene assigned.
- ATP + D-Lyxulose -> ADP + D-Xylulose5-phosphate in the cytosol. ATP:D-xylulose 5-phosphotransferase (EC 2.7.1.17), no gene assigned.
- L-ribulose-5-phosphate <-> D-Xylulose5-phosphate in the cytosol. L-ribulose-5-phosphate 4-epimerase (EC 5.1.3.4), no gene assigned.
- L-Arabinose <-> L-Ribulose in the cytosol. L-Arabinose ketol-isomerase (EC 5.3.1.4), no gene assigned.
- ATP + L-Ribulose -> ADP + L-ribulose-5-phosphate in the cytosol. ATP:L-ribulose 5-phosphotransferase (EC 2.7.1.16), no gene assigned.
- D-Lyxulose <-> D-Lyxose in the cytosol. D-Lyxose ketol-isomerase (EC 5.3.1.15), no gene assigned.
- ATP + L-Lyxulose <-> ADP + L-Xylulose 1-phosphate in the cytosol. ATP:L-rhamnulose 1-phosphotransferase (EC 2.7.1.5), no gene assigned.
- L-Xylulose 1-phosphate -> Glycerone-phosphate + Glycolaldehyde in the cytosol. L-Xylulose 1-phosphate lactaldehyde-lyase (EC 4.1.2.19), no gene assigned.
- NAD + D-Altronate <-> NADH + H+ + D-Tagaturonate in the cytosol. D-Altronate:NAD+ 3-oxidoreductase (EC 1.1.1.58), no gene assigned.
- D-Galacturonate <-> D-Tagaturonate in the cytosol. D-Galacturonate ketol-isomerase (EC 5.3.1.12), no gene assigned.
- CTP + Ribitol 5-phosphate <-> PPi + CDP-ribitol in the cytosol. CTP:D-ribitol-5-phosphate cytidylyltransferase (EC 2.7.7.40), no gene assigned.
- 4-(4-Deoxy-alpha-D-gluc-4-enuronosyl)-D-galacturonate -> 2 5-Dehydro-4-deoxy-D-glucuronate in the cytosol. 4-(4-Deoxy-alpha-D-gluc-4-enuronosyl)-D-galacturonate lyase (EC 4.2.2.6), no gene assigned.
- 5-Dehydro-4-deoxy-D-glucuronate <-> 2,5-Diketo-3-deoxy-D-gluconate in the cytosol. 5-Dehydro-4-deoxy-D-glucuronate ketol-isomerase (EC 5.3.1.17), no gene assigned.
- NADH + H+ + 2,5-Diketo-3-deoxy-D-gluconate -> NAD + 2-keto-3-deoxygluconate in the cytosol. 2-Dehydro-3-deoxy-D-gluconate:NAD+ 5-oxidoreductase (EC 1.1.1.125, 1.1.1.127), no gene assigned.
- D-Mannonate -> H2O + 2-keto-3-deoxygluconate in the cytosol. D-mannonate hydro-lyase (EC 4.2.1.8), no gene assigned.
- H2O + Digalacturonate -> 2 D-Galacturonate in the cytosol. rxn05122 (EC 3.2.1.67), no gene assigned.
- H2O + Glucuronide -> Alcohol + Glucuronate in the cytosol. beta-D-Glucuronoside glucuronosohydrolase (EC 3.2.1.31), no gene assigned.
- Glucuronate <-> D-Fructuronate in the cytosol. D-Glucuronate ketol-isomerase (EC 5.3.1.12), no gene assigned.